Fructose and mannose metabolism in Hallella seregens ATCC 51272
Subsystem of 1336250.3 (emmamglass/ProbioticsAndWomensHealth), a genome-scale metabolic model of Hallella seregens ATCC 51272. It holds 14 reactions and 22 genes.
The model file names no subsystems; reactions are grouped by the subsystem or pathway that their identifiers have in BiGG, VMH, KEGG or MetaCyc, so a group may be only a fragment of its pathway.
Gene identifiers with a prefix, such as pdt:Prede_1739, appear to be sequence matches in KEGG and can belong to other species.

reaction | equation | compartment | EC | gene rule | PMID
rxn08113_c: D-Allose-6-Phosphate Aldose-Ketose-Isomerase | D-Allose 6-phosphate <-> Allulose 6-phosphate | cytosol | 5.3.1.- | pdt:Prede_1739 | -
rxn38459_c: D-Fructose 1-phosphate D-glyceraldehyde-3-phosphate-lyase | D-fructose-1-phosphate <-> D-Glyceraldehyde + Glycerone-phosphate | cytosol | 4.1.2.13 | pdt:Prede_0276 | -
rxn01621_c: L-Rhamnulose-1-phosphate lactaldehyde-lyase | L-Rhamnulose 1-phosphate <-> L-Lactaldehyde + Glycerone-phosphate | cytosol | 4.1.2.19 | pdt:Prede_0964 | -
rxn15088_c: beta-D-Fructan fructohydrolase | Levan + H2O <-> D-Fructose | cytosol | 3.2.1.80 | pdt:Prede_0046 or marf:CJ739_2575 or pdt:Prede_0047 | -
rxn32658_c: ATP:D-fructose 6-phosphotransferase | ATP + D-Fructose <-> ADP + H+ + 6-O-phosphonato-beta-D-fructofuranose | cytosol | 2.7.1.1, 2.7.1.4 | pdt:Prede_0044 or pdt:Prede_1504 | -
rxn32684_c: D-mannose-6-phosphate aldose-ketose-isomerase | D-mannose-6-phosphate <-> 6-O-phosphonato-beta-D-fructofuranose | cytosol | 5.3.1.8 | bbw:BDW_10800 or pdt:Prede_1660 | -
rxn15298_c: Diphosphate:Beta-D-Fructose-6-Phosphate 1-Phosphotransferase | PPi + 6-O-phosphonato-beta-D-fructofuranose <-> Phosphate + H+ + 1,6-di-O-phosphonato-beta-D-fructofuranose | cytosol | 2.7.1.90 | pdt:Prede_1880 | -
rxn32387_c: alpha-D-Glucose aldose-ketose-isomerase | ALPHA-D-GLUCOSE <-> D-Fructose | cytosol | 5.3.1.5 | pdt:Prede_1775 | -
rxn33633_c: Mannose-1-Phosphate Guanylyltransferase | GTP + D-Mannose1-phosphate -> PPi + GDP-mannose | cytosol | 2.7.7.13 | bbw:BDW_10800 or ful:C4N20_04100 or pdt:Prede_1661 or pdt:Prede_1722 or pdt:Prede_1217 or pet:PEIBARAKI_6548 | -
rxn38114_c: GDP-D-mannose 4,6-dehydratase | GDP-mannose -> H2O + GDP-4-dehydro-D-rhamnose | cytosol | 4.2.1.47 | pdt:Prede_2125 | -
rxn32399_c: GDP-L-fucose synthase | GDP-4-dehydro-D-rhamnose + NADPH + H+ <-> GDP-L-fucose + NADP | cytosol | 1.1.1.271 | pdt:Prede_2124 | -
rxn32754_c: D-Mannose 6-phosphate 1,6-phosphomutase | D-Mannose1-phosphate <-> D-mannose-6-phosphate | cytosol | 5.4.2.8 | pdt:Prede_0474 | -
rxn15338_c: L-Rhamnose ketol-isomerase | alpha-L-Rhamnose <-> L-Rhamnulose | cytosol | 5.3.1.14 | pdt:Prede_0971 | -
rxn02161_c: ATP:L-rhamnulose 1-phosphotransferase | ATP + L-Rhamnulose <-> ADP + H+ + L-Rhamnulose 1-phosphate | cytosol | 2.7.1.5 | pdt:Prede_0972 | -

Genes: pdt:Prede_1739, pdt:Prede_0276, pdt:Prede_0046, marf:CJ739_2575, pdt:Prede_0047, pdt:Prede_0044, pdt:Prede_1504, bbw:BDW_10800, ful:C4N20_04100, pdt:Prede_1661, pdt:Prede_1722, pdt:Prede_1217, pet:PEIBARAKI_6548, pdt:Prede_1660, pdt:Prede_1775, pdt:Prede_1880, pdt:Prede_2124, pdt:Prede_0474, pdt:Prede_2125, pdt:Prede_0964, pdt:Prede_0971, pdt:Prede_0972